AGORA2 Paeniclostridium sordellii W2948: Aminosugar metabolism
Organism: Paeniclostridium sordellii W2948
15 reactions and 19 genes.
Reactions are grouped by the subsystem they have in other AGORA2 strains.

- N-Acetyl-D-glucosamine 1-phosphate + H+ + UTP => Diphosphate + UDP-N-acetyl-alpha-D-glucosamine(2-) in the cytoplasm. UDP-N-Acetylglucosamine Diphosphorylase (EC 2.7.7.23), encoded by Paeniclostridium_sordellii_W2948__.RAST.CDS.3325 and Paeniclostridium_sordellii_W2948__.RAST.CDS.3325.
- UDP-N-acetyl-alpha-D-glucosamine(2-) <=> UDP-N-acetyl-D-mannosamine in the cytoplasm. UDP-N-acetylglucosamine 2-epimerase (EC 5.1.3.14), encoded by Paeniclostridium_sordellii_W2948__.RAST.CDS.2118 or Paeniclostridium_sordellii_W2948__.RAST.CDS.2373 or Paeniclostridium_sordellii_W2948__.RAST.CDS.2109.
- UDP-N-acetyl-D-mannosamine + Undecaprenyl diphospho N-acetyl-glucosamine <=> N-Acetyl-beta-D-mannosaminyl-1,4-N-acetyl-D- glucosaminyldiphosphoundecaprenol + H+ + UDP in the cytoplasm. beta-1,4-N-acetylmannosaminyltransferase (EC 2.4.1.187), encoded by Paeniclostridium_sordellii_W2948__.RAST.CDS.2374.
- H2O + 2 NAD+ + UDP-N-acetyl-D-mannosamine => 3 H+ + 2 NADH + UDP-N-acetyl-D-mannosaminouronate in the cytoplasm. UDP-N-acetyl-D-mannosamine oxidoreductase (EC 1.1.1.336), encoded by Paeniclostridium_sordellii_W2948__.RAST.CDS.516.
- H2O + UDP-N-acetyl-alpha-D-glucosamine(2-) <=> N-acetyl-D-mannosamine + H+ + UDP in the cytoplasm. UDP-N-acetyl-D-glucosamine 2-epimerase (Hydrolysis) (EC 3.2.1.183, 5.1.3.14, 5.1.3.7), encoded by Paeniclostridium_sordellii_W2948__.RAST.CDS.2109 or Paeniclostridium_sordellii_W2948__.RAST.CDS.2373 or Paeniclostridium_sordellii_W2948__.RAST.CDS.2118.
- N-acetyl-D-mannosamine + H2O + Phosphoenolpyruvate => N-acetylneuraminate + phosphate in the cytoplasm. N-acetylneuraminate synthase (EC 2.5.1.56, 4.1.3.19), encoded by Paeniclostridium_sordellii_W2948__.RAST.CDS.2110.
- N-acetylneuraminate => N-acetyl-D-mannosamine + Pyruvate in the cytoplasm. N-Acetylneuraminate lyase (EC 4.1.3.3), encoded by Paeniclostridium_sordellii_W2948__.RAST.CDS.2861.
- N-acetyl-D-mannosamine + ATP => N-acetyl-D-mannosamine 6-phosphate(2-) + ADP + H+ in the cytoplasm. N-Acetyl-D-Mannosamine Kinase (EC 2.7.1.60), encoded by Paeniclostridium_sordellii_W2948__.RAST.CDS.3080 or Paeniclostridium_sordellii_W2948__.RAST.CDS.2864 or Paeniclostridium_sordellii_W2948__.RAST.CDS.3069.
- N-acetyl-D-mannosamine 6-phosphate(2-) <=> N-acetyl-D-glucosamine 6-phosphate(2-) in the cytoplasm. N-acetylmannosamine 6-phosphate epimerase (EC 5.1.3.9), encoded by Paeniclostridium_sordellii_W2948__.RAST.CDS.2860.
- N-acetyl-D-glucosamine 6-phosphate(2-) + H2O => Acetate + D-Glucosamine 6-phosphate in the cytoplasm. N-Acetylglucosamine-6-Phosphate Deacetylase (EC 3.5.1.25), encoded by Paeniclostridium_sordellii_W2948__.RAST.CDS.35.
- D-Glucosamine 6-phosphate + H2O => D-Fructose 6-phosphate + Ammonium in the cytoplasm. Glucosamine-6-Phosphate Deaminase (EC 3.5.99.6), encoded by Paeniclostridium_sordellii_W2948__.RAST.CDS.36.
- D-Fructose 6-phosphate + L-glutamine => D-Glucosamine 6-phosphate + L-glutamate in the cytoplasm. Glutamine-Fructose-6-Phosphate Transaminase (EC 2.6.1.16), encoded by Paeniclostridium_sordellii_W2948__.RAST.CDS.3157.
- N-acetylneuraminate + CTP => CMP-N-acetyl-beta-neuraminate(2-) + Diphosphate in the cytoplasm. CMP Sialic Acid Synthase (EC 2.7.7.43), encoded by Paeniclostridium_sordellii_W2948__.RAST.CDS.2112.
- UDP-N-acetyl-alpha-D-glucosamine(2-) <=> UDP-N-acetyl-D-galactosamine(2-) in the cytoplasm. UDP-N-Acetylglucosamine 4-Epimerase (EC 5.1.3.7), encoded by Paeniclostridium_sordellii_W2948__.RAST.CDS.2390.
- Phosphoenolpyruvate + UDP-N-acetyl-alpha-D-glucosamine(2-) <=> phosphate + UDP-N-acetyl-3-O-(1-carboxyvinyl)-D-glucosamine in the cytoplasm. UDP-N-acetylglucosamine 1-carboxyvinyltransferase (EC 2.5.1.7), encoded by Paeniclostridium_sordellii_W2948__.RAST.CDS.3155 or Paeniclostridium_sordellii_W2948__.RAST.CDS.2320.

Genes: Paeniclostridium_sordellii_W2948__.RAST.CDS.2110, Paeniclostridium_sordellii_W2948__.RAST.CDS.2861, Paeniclostridium_sordellii_W2948__.RAST.CDS.35, Paeniclostridium_sordellii_W2948__.RAST.CDS.2860, Paeniclostridium_sordellii_W2948__.RAST.CDS.3080, Paeniclostridium_sordellii_W2948__.RAST.CDS.2864, Paeniclostridium_sordellii_W2948__.RAST.CDS.3069, Paeniclostridium_sordellii_W2948__.RAST.CDS.2112, Paeniclostridium_sordellii_W2948__.RAST.CDS.36, Paeniclostridium_sordellii_W2948__.RAST.CDS.3157, Paeniclostridium_sordellii_W2948__.RAST.CDS.2374, Paeniclostridium_sordellii_W2948__.RAST.CDS.516, Paeniclostridium_sordellii_W2948__.RAST.CDS.2118, Paeniclostridium_sordellii_W2948__.RAST.CDS.2373, Paeniclostridium_sordellii_W2948__.RAST.CDS.2109, Paeniclostridium_sordellii_W2948__.RAST.CDS.2390, Paeniclostridium_sordellii_W2948__.RAST.CDS.3155, Paeniclostridium_sordellii_W2948__.RAST.CDS.2320, Paeniclostridium_sordellii_W2948__.RAST.CDS.3325